A KEGG organism pathway
Organism: Pan paniscus (bonobo) (Eukaryotes > Animals > Mammals > Primates)
Genes are placed on KEGG's reference pathway by orthology. The organism may not use every step.

Interactions and regulation (reference wiring, genes placed by orthology)
  Key: -> activation, -| inhibition, => induced expression, =| repressed expression, --- binding, -+- dissociation, ..> indirect effect, -/- lost interaction, ... state change.
  Acetylcholine -> CHRM3
  CHRM3 -> GNAQ
  GNAQ -> PLCB1 group (PLCB1, PLCB3, PLCB2, PLCB4)
  PLCB1 group -> Diacylglycerol; D-myo-Inositol 1,4,5-trisphosphate
  Diacylglycerol -> PRKCA/PRKCB/PRKCG
  D-myo-Inositol 1,4,5-trisphosphate -> ITPR1/ITPR2/ITPR3
  CCK is linked to CCKAR (relation type not given)
  CCKAR -> GNAQ
  CCKAR -> CD38/BST1 (indirect effect)
  CD38/BST1 -> Cyclic ADP-ribose; Nicotinic acid adenine dinucleotide phosphate
  Cyclic ADP-ribose -> RYR2
  Nicotinic acid adenine dinucleotide phosphate -> TPCN2
  Calcium cation ..> KCNQ1
  Calcium cation -> CLCA1 group (CLCA1, CLCA2, CLCA4, 100981456 [CLCA3_4]); KCNMA1
  Calcium cation -> RYR2
  SCTR -> GNAS/117974231 [GNAS]
  GNAS/117974231 [GNAS] -> ADCY1 group (ADCY1, ADCY2, ADCY3, ADCY4, ADCY5, ADCY6, ADCY7, ADCY8, ADCY9)
  ADCY1 group -> 3',5'-Cyclic AMP
  3',5'-Cyclic AMP -> KCNMA1; CFTR (indirect effect)

Genes
  CHRM3 (100989641): muscarinic acetylcholine receptor M3 [K04131]
  CCK (100979996): cholecystokinin [K05226]
  CCKAR (100995235): cholecystokinin receptor type A [K04194]
  GNAQ (100986730): guanine nucleotide-binding protein G(q) subunit alpha isoform X1 [K04634]
  PLCB1 (100969660): 1-phosphatidylinositol 4,5-bisphosphate phosphodiesterase beta-1 isoform X2 [K05858; EC 3.1.4.11]
  PLCB3 (100987524): 1-phosphatidylinositol 4,5-bisphosphate phosphodiesterase beta-3 [K05858; EC 3.1.4.11]
  PLCB2 (100969344): 1-phosphatidylinositol 4,5-bisphosphate phosphodiesterase beta-2 isoform X8 [K05858; EC 3.1.4.11]
  PLCB4 (100978643): 1-phosphatidylinositol 4,5-bisphosphate phosphodiesterase beta-4 isoform X1 [K05858; EC 3.1.4.11]
  PRKCA (100967981): protein kinase C alpha type [K02677; EC 2.7.11.13]
  PRKCB (100970296): protein kinase C beta type isoform X1 [K19662; EC 2.7.11.13]
  PRKCG (100990245): protein kinase C gamma type [K19663; EC 2.7.11.13]
  RAB3D (100977782): ras-related protein Rab-3D [K07884]
  RAB8A (100993687): ras-related protein Rab-8A [K07901]
  RAB11A (100986633): ras-related protein Rab-11A [K07904]
  RAB27B (100995239): ras-related protein Rab-27B [K07886]
  RAP1A (100980934): ras-related protein Rap-1A [K04353]
  RAP1B (100995578): ras-related protein Rap-1b isoform X1 [K07836]
  RHOA (100995642): transforming protein RhoA isoform X1 [K04513]
  100989777: ras-related C3 botulinum toxin substrate 1 [K04392]
  RAC1 (100976112): ras-related C3 botulinum toxin substrate 1 isoform X2 [K04392]
  AMY2B (100983088): alpha-amylase 2B [K01176; EC 3.2.1.1]
  AMY2A (100983778): pancreatic alpha-amylase [K01176; EC 3.2.1.1]
  100993245: LOW QUALITY PROTEIN: alpha-amylase 1 [K01176; EC 3.2.1.1]
  100980682: alpha-amylase 1 [K01176; EC 3.2.1.1]
  PRSS2 (100991392): trypsin-2 isoform X2 [K01312; EC 3.4.21.4]
  100992428: trypsin-1 isoform X3 [K01312; EC 3.4.21.4]
  100993827: putative trypsin-6 [K01312; EC 3.4.21.4]
  PRSS3 (100995726): trypsin-3 isoform X1 [K01312; EC 3.4.21.4]
  100993013: trypsin-1-like [K01312; EC 3.4.21.4]
  100979112: chymotrypsinogen B isoform X3 [K01310; EC 3.4.21.1]
  100979449: chymotrypsinogen B2 isoform X1 [K01310; EC 3.4.21.1]
  CTRL (100975743): chymotrypsin-like protease CTRL-1 [K09632; EC 3.4.21.-]
  CELA2A (100992916): chymotrypsin-like elastase family member 2A [K01346; EC 3.4.21.71]
  100993275: chymotrypsin-like elastase family member 2B [K01346; EC 3.4.21.71]
  CELA3A (100969372): chymotrypsin-like elastase family member 3A [K01345; EC 3.4.21.70]
  117979827: chymotrypsin-like elastase family member 3B [K01345; EC 3.4.21.70]
  CPA1 (100981388): carboxypeptidase A1 [K08779; EC 3.4.17.1]
  CPA2 (100983954): carboxypeptidase A2 [K01298; EC 3.4.17.15]
  CPA3 (100992364): mast cell carboxypeptidase A [K08780; EC 3.4.17.1]
  CPB1 (100992024): carboxypeptidase B [K01291; EC 3.4.17.2]
  CPB2 (100993828): carboxypeptidase B2 [K01300; EC 3.4.17.20]
  PNLIP (100993298): pancreatic triacylglycerol lipase [K14073; EC 3.1.1.3]
  100993654: pancreatic lipase-related protein 2 [K14075; EC 3.1.1.3]
  CEL (100969434): bile salt-activated lipase isoform X2 [K12298; EC 3.1.1.3, 3.1.1.13]
  PLA2G2F (100974871): group IIF secretory phospholipase A2 [K01047; EC 3.1.1.4]
  PLA2G2D (100975186): group IID secretory phospholipase A2 isoform X1 [K01047; EC 3.1.1.4]
  PLA2G5 (100975526): phospholipase A2 group V isoform X2 [K01047; EC 3.1.1.4]
  PLA2G12B (100990830): group XIIB secretory phospholipase A2-like protein isoform X1 [K01047; EC 3.1.1.4]
  PLA2G3 (100980595): group 3 secretory phospholipase A2 isoform X1 [K01047; EC 3.1.1.4]
  PLA2G12A (100973733): group XIIA secretory phospholipase A2 [K01047; EC 3.1.1.4]
  PLA2G2A (100976220): phospholipase A2, membrane associated [K01047; EC 3.1.1.4]
  PLA2G2E (100991821): group IIE secretory phospholipase A2 [K01047; EC 3.1.1.4]
  PLA2G2C (100974536): putative inactive group IIC secretory phospholipase A2 [K01047; EC 3.1.1.4]
  PLA2G1B (100971337): phospholipase A2 [K01047; EC 3.1.1.4]
  PLA2G10 (100990946): group 10 secretory phospholipase A2 [K01047; EC 3.1.1.4]
  ITPR1 (100984884): inositol 1,4,5-trisphosphate receptor type 1 [K04958]
  ITPR2 (100980378): inositol 1,4,5-trisphosphate receptor type 2 [K04959]
  ITPR3 (100982024): inositol 1,4,5-trisphosphate receptor type 3 isoform X5 [K04960]
  RYR2 (100974705): ryanodine receptor 2 isoform X4 [K04962]
  CD38 (100974952): ADP-ribosyl cyclase/cyclic ADP-ribose hydrolase 1 [K01242; EC 3.2.2.6, 2.4.99.20]
  BST1 (100972434): ADP-ribosyl cyclase/cyclic ADP-ribose hydrolase 2 isoform X1 [K18152; EC 3.2.2.6, 2.4.99.20]
  TPCN2 (100971084): two pore channel protein 2 isoform X3 [K14077]
  ATP2A2 (100979248): sarcoplasmic/endoplasmic reticulum calcium ATPase 2 isoform X1 [K05853; EC 7.2.2.10]
  ATP2A3 (100987290): sarcoplasmic/endoplasmic reticulum calcium ATPase 3 [K05853; EC 7.2.2.10]
  ATP2A1 (103787182): sarcoplasmic/endoplasmic reticulum calcium ATPase 1 isoform X1 [K05853; EC 7.2.2.10]
  CLCA1 (100980788): calcium-activated chloride channel regulator 1 [K05027]
  CLCA2 (100980451): calcium-activated chloride channel regulator 2 [K05028]
  CLCA4 (100981113): calcium-activated chloride channel regulator 4 [K05030]
  100981456: LOW QUALITY PROTEIN: calcium-activated chloride channel regulator 1-like [K05030]
  TRPC1 (100973473): short transient receptor potential channel 1 isoform X4 [K04964]
  SLC12A2 (100978438): solute carrier family 12 member 2 isoform X1 [K10951]
  ATP1A2 (100968564): sodium/potassium-transporting ATPase subunit alpha-2 [K01539; EC 7.2.2.13]
  ATP1A4 (100968910): sodium/potassium-transporting ATPase subunit alpha-4 isoform X2 [K01539; EC 7.2.2.13]
  ATP1A1 (100992562): sodium/potassium-transporting ATPase subunit alpha-1 [K01539; EC 7.2.2.13]
  ATP1A3 (100973141): sodium/potassium-transporting ATPase subunit alpha-3 isoform X1 [K01539; EC 7.2.2.13]
  ATP1B4 (100972401): protein ATP1B4 isoform X2 [K01540]
  ATP1B1 (100981350): sodium/potassium-transporting ATPase subunit beta-1 isoform X1 [K01540]
  ATP1B2 (100974727): sodium/potassium-transporting ATPase subunit beta-2 [K01540]
  ATP1B3 (100977407): sodium/potassium-transporting ATPase subunit beta-3 isoform X1 [K01540]
  FXYD2 (103786316): sodium\/potassium-transporting ATPase subunit gamma isoform X2 [K01538]
  KCNQ1 (100992874): potassium voltage-gated channel subfamily KQT member 1 isoform X1 [K04926]
  KCNMA1 (100978771): calcium-activated potassium channel subunit alpha-1 isoform X17 [K04936]
  ATP2B4 (100988724): plasma membrane calcium-transporting ATPase 4 isoform X1 [K05850; EC 7.2.2.10]
  ATP2B2 (100982359): plasma membrane calcium-transporting ATPase 2 isoform X1 [K05850; EC 7.2.2.10]
  ATP2B1 (100973331): plasma membrane calcium-transporting ATPase 1 isoform X1 [K05850; EC 7.2.2.10]
  ATP2B3 (100978284): plasma membrane calcium-transporting ATPase 3 isoform X1 [K05850; EC 7.2.2.10]
  SLC9A1 (100995124): sodium/hydrogen exchanger 1 [K05742]
  SLC4A2 (100976776): anion exchange protein 2 isoform X1 [K13855]
  SCTR (100968609): secretin receptor [K04588]
  GNAS (100990650): guanine nucleotide-binding protein G(s) subunit alpha isoform X2 [K04632]
  117974231: neuroendocrine secretory protein 55 [K04632]
  ADCY1 (100984585): adenylate cyclase type 1 isoform X1 [K08041; EC 4.6.1.1]
  ADCY2 (100992014): adenylate cyclase type 2 isoform X1 [K08042; EC 4.6.1.1]
  ADCY3 (100995134): adenylate cyclase type 3 isoform X4 [K08043; EC 4.6.1.1]
  ADCY4 (100978200): adenylate cyclase type 4 isoform X2 [K08044; EC 4.6.1.1]
  ADCY5 (100989177): adenylate cyclase type 5 isoform X1 [K08045; EC 4.6.1.1]
  ADCY6 (100991116): adenylate cyclase type 6 isoform X1 [K08046; EC 4.6.1.1]
  ADCY7 (100984225): adenylate cyclase type 7 isoform X1 [K08047; EC 4.6.1.1]
  ADCY8 (100994715): adenylate cyclase type 8 isoform X1 [K08048; EC 4.6.1.1]
  ADCY9 (100972356): adenylate cyclase type 9 isoform X2 [K08049; EC 4.6.1.1]
  CFTR (100989405): cystic fibrosis transmembrane conductance regulator [K05031; EC 5.6.1.6]
  SLC26A3 (100993671): chloride anion exchanger [K14078]
  SLC4A4 (100989755): electrogenic sodium bicarbonate cotransporter 1 [K13575]
  CA2 (103782648): carbonic anhydrase 2 [K18245; EC 4.2.1.1]

Compounds on the reference map, across all species
H2O; CO2; Calcium cation; H+; Diacylglycerol; Potassium cation; HCO3-; 3',5'-Cyclic AMP; Cl-; D-myo-Inositol 1,4,5-trisphosphate; Sodium cation; Carbonic acid; Acetylcholine; Cyclic ADP-ribose; Nicotinic acid adenine dinucleotide phosphate

The pathway described above: Pancreatic secretion - Pan paniscus (bonobo)
KEGG pathway pps04972
Class: Organismal Systems > Digestive system

The pancreas performs both exocrine and endocrine functions. The exocrine pancreas consists of two parts, the acinar and duct cells. The primary functions of pancreatic acinar cells are to synthesize and secrete digestive enzymes. Stimulation of the cell by secretagogues such as acetylcholine (ACh) and cholecystokinin (CCK) causes the generation of an intracellular Ca2+ signal. This signal, in turn, triggers the fusion of the zymogen granules with the apical plasma membrane, leading to the polarised secretion of the enzymes. The major task of pancreatic duct cells is the secretion of fluid and bicarbonate ions (HCO3-), which neutralize the acidity of gastric contents that enter the duodenum. An increase in intracellular cAMP by secretin is one of the major signals of pancreatic HCO3- secretion. Activation of the CFTR Cl- channel and the CFTR-dependent Cl-/HCO3- exchange activities is responsible for cAMP-induced HCO3- secretion.

Related pathways
  Calcium signaling pathway; Tight junction; Carbohydrate digestion and absorption; Protein digestion and absorption; Fat digestion and absorption; Vitamin digestion and absorption
